MapMan bin: RNA homeostasis > mRNA silencing > miRNA pathway > RNA-induced silencing complex (RISC) assembly and export > regulatory protein *(RBV)
Species: Solanum tuberosum
Database: MapMan bin assignment (Mercator4 v7, UniTato)
Identifier: 16.5.1.2.7
Parent bin: RNA homeostasis > mRNA silencing > miRNA pathway > RNA-induced silencing complex (RISC) assembly and export

Genes assigned to this bin (1):
- Soltu.DM.11G008610
